Organism: Citrus clementina
Source: PlantRegMap
Method: promoter scan with the factor's binding motif, no further support

Genes with the motif in their promoter (370):
Ciclev10015426m.g Ciclev10030108m.g Ciclev10001424m.g Ciclev10015374m.g Ciclev10006385m.g Ciclev10016045m.g Ciclev10025539m.g Ciclev10003658m.g Ciclev10005689m.g Ciclev10032787m.g Ciclev10030820m.g Ciclev10014716m.g Ciclev10028185m.g Ciclev10010173m.g Ciclev10002007m.g Ciclev10026974m.g Ciclev10017788m.g Ciclev10012489m.g Ciclev10032986m.g Ciclev10033666m.g Ciclev10013246m.g Ciclev10027136m.g Ciclev10000471m.g Ciclev10024987m.g Ciclev10025401m.g
Ciclev10014563m.g Ciclev10007122m.g Ciclev10009009m.g Ciclev10033876m.g Ciclev10030559m.g Ciclev10028440m.g Ciclev10024878m.g Ciclev10030737m.g Ciclev10010073m.g Ciclev10006462m.g Ciclev10028435m.g Ciclev10019679m.g Ciclev10000705m.g Ciclev10027348m.g Ciclev10013564m.g Ciclev10010515m.g Ciclev10003810m.g Ciclev10009446m.g Ciclev10012388m.g Ciclev10014398m.g Ciclev10020077m.g Ciclev10030679m.g Ciclev10016110m.g Ciclev10007524m.g Ciclev10001111m.g
Ciclev10003408m.g Ciclev10020681m.g Ciclev10009769m.g Ciclev10023337m.g Ciclev10033093m.g Ciclev10028480m.g Ciclev10015972m.g Ciclev10024621m.g Ciclev10027818m.g Ciclev10030859m.g Ciclev10008455m.g Ciclev10025447m.g Ciclev10001487m.g Ciclev10031405m.g Ciclev10002928m.g Ciclev10033455m.g Ciclev10028201m.g Ciclev10017706m.g Ciclev10009601m.g Ciclev10027439m.g Ciclev10006395m.g Ciclev10015933m.g Ciclev10004162m.g Ciclev10023831m.g Ciclev10018542m.g
Ciclev10029728m.g Ciclev10003654m.g Ciclev10006579m.g Ciclev10011110m.g Ciclev10015437m.g Ciclev10021083m.g Ciclev10024182m.g Ciclev10001686m.g Ciclev10020811m.g Ciclev10021423m.g Ciclev10010721m.g Ciclev10001047m.g Ciclev10020473m.g Ciclev10033523m.g Ciclev10001935m.g Ciclev10017514m.g Ciclev10019122m.g Ciclev10000395m.g Ciclev10003115m.g Ciclev10004704m.g Ciclev10005761m.g Ciclev10015980m.g Ciclev10024784m.g Ciclev10023745m.g Ciclev10002059m.g
Ciclev10004381m.g Ciclev10002345m.g Ciclev10020460m.g Ciclev10018633m.g Ciclev10006974m.g Ciclev10033655m.g Ciclev10030416m.g Ciclev10014889m.g Ciclev10017908m.g Ciclev10010281m.g Ciclev10012291m.g Ciclev10013330m.g Ciclev10014388m.g Ciclev10009354m.g Ciclev10023405m.g Ciclev10026357m.g Ciclev10004094m.g Ciclev10028092m.g Ciclev10018190m.g Ciclev10032946m.g Ciclev10013069m.g Ciclev10008460m.g Ciclev10019056m.g Ciclev10020327m.g Ciclev10025332m.g
Ciclev10017911m.g Ciclev10027946m.g Ciclev10021980m.g Ciclev10018185m.g Ciclev10015585m.g Ciclev10023897m.g Ciclev10001186m.g Ciclev10028993m.g Ciclev10021199m.g Ciclev10032737m.g Ciclev10029960m.g Ciclev10022760m.g Ciclev10010340m.g Ciclev10006907m.g Ciclev10027805m.g Ciclev10003144m.g Ciclev10011251m.g Ciclev10027180m.g Ciclev10030541m.g Ciclev10006913m.g Ciclev10023285m.g Ciclev10003735m.g Ciclev10027229m.g Ciclev10032368m.g Ciclev10017820m.g
Ciclev10013595m.g Ciclev10013071m.g Ciclev10004873m.g Ciclev10029198m.g Ciclev10021037m.g Ciclev10023681m.g Ciclev10021414m.g Ciclev10002859m.g Ciclev10005822m.g Ciclev10028384m.g Ciclev10011546m.g Ciclev10001350m.g Ciclev10020528m.g Ciclev10000013m.g Ciclev10015058m.g Ciclev10033746m.g Ciclev10028140m.g Ciclev10018278m.g Ciclev10011425m.g Ciclev10004308m.g Ciclev10024124m.g Ciclev10033877m.g Ciclev10013792m.g Ciclev10004067m.g Ciclev10028977m.g
Ciclev10000430m.g Ciclev10012534m.g Ciclev10022249m.g Ciclev10030188m.g Ciclev10019510m.g Ciclev10029795m.g Ciclev10003117m.g Ciclev10027661m.g Ciclev10015508m.g Ciclev10029535m.g Ciclev10009996m.g Ciclev10000610m.g Ciclev10033663m.g Ciclev10004554m.g Ciclev10021244m.g Ciclev10027736m.g Ciclev10007449m.g Ciclev10006389m.g Ciclev10018737m.g Ciclev10033408m.g Ciclev10014053m.g Ciclev10009664m.g Ciclev10023305m.g Ciclev10005819m.g Ciclev10009151m.g
Ciclev10005042m.g Ciclev10018012m.g Ciclev10007518m.g Ciclev10001787m.g Ciclev10003789m.g Ciclev10006030m.g Ciclev10018849m.g Ciclev10017439m.g Ciclev10028653m.g Ciclev10010623m.g Ciclev10027940m.g Ciclev10020633m.g Ciclev10000978m.g Ciclev10010397m.g Ciclev10016210m.g Ciclev10000848m.g Ciclev10008844m.g Ciclev10030632m.g Ciclev10016904m.g Ciclev10008166m.g Ciclev10024174m.g Ciclev10004265m.g Ciclev10014860m.g Ciclev10019147m.g Ciclev10022376m.g
Ciclev10005606m.g Ciclev10005483m.g Ciclev10008619m.g Ciclev10004026m.g Ciclev10022427m.g Ciclev10024912m.g Ciclev10022836m.g Ciclev10006442m.g Ciclev10004040m.g Ciclev10010894m.g Ciclev10033718m.g Ciclev10000150m.g Ciclev10026140m.g Ciclev10019028m.g Ciclev10031167m.g Ciclev10007148m.g Ciclev10018181m.g Ciclev10016499m.g Ciclev10016702m.g Ciclev10007171m.g Ciclev10017107m.g Ciclev10009493m.g Ciclev10013618m.g Ciclev10014426m.g Ciclev10027281m.g
Ciclev10013900m.g Ciclev10016191m.g Ciclev10017243m.g Ciclev10019963m.g Ciclev10001408m.g Ciclev10022548m.g Ciclev10007656m.g Ciclev10029893m.g Ciclev10021645m.g Ciclev10006547m.g Ciclev10018076m.g Ciclev10030937m.g Ciclev10022863m.g Ciclev10009223m.g Ciclev10004100m.g Ciclev10009448m.g Ciclev10029726m.g Ciclev10009900m.g Ciclev10027014m.g Ciclev10025300m.g Ciclev10001181m.g Ciclev10014189m.g Ciclev10003102m.g Ciclev10017615m.g Ciclev10002321m.g
Ciclev10010438m.g Ciclev10015905m.g Ciclev10011175m.g Ciclev10030903m.g Ciclev10002637m.g Ciclev10003998m.g Ciclev10010381m.g Ciclev10004809m.g Ciclev10004957m.g Ciclev10004931m.g Ciclev10008439m.g Ciclev10030246m.g Ciclev10031775m.g Ciclev10024269m.g Ciclev10025159m.g Ciclev10000947m.g Ciclev10022113m.g Ciclev10000461m.g Ciclev10026560m.g Ciclev10026374m.g Ciclev10011283m.g Ciclev10020027m.g Ciclev10004641m.g Ciclev10030286m.g Ciclev10006197m.g
Ciclev10006232m.g Ciclev10006137m.g Ciclev10029283m.g Ciclev10032872m.g Ciclev10007249m.g Ciclev10024103m.g Ciclev10016982m.g Ciclev10012898m.g Ciclev10030344m.g Ciclev10003513m.g Ciclev10022844m.g Ciclev10016019m.g Ciclev10006509m.g Ciclev10006510m.g Ciclev10015533m.g Ciclev10019758m.g Ciclev10003581m.g Ciclev10021198m.g Ciclev10011212m.g Ciclev10017773m.g Ciclev10013590m.g Ciclev10014451m.g Ciclev10027056m.g Ciclev10027232m.g Ciclev10015479m.g
Ciclev10024956m.g Ciclev10018714m.g Ciclev10022980m.g Ciclev10007967m.g Ciclev10008199m.g Ciclev10000396m.g Ciclev10019746m.g Ciclev10007295m.g Ciclev10012355m.g Ciclev10011495m.g Ciclev10024054m.g Ciclev10017448m.g Ciclev10007764m.g Ciclev10024556m.g Ciclev10020208m.g Ciclev10023822m.g Ciclev10026446m.g Ciclev10018518m.g Ciclev10009615m.g Ciclev10018280m.g Ciclev10008463m.g Ciclev10031671m.g Ciclev10010075m.g Ciclev10023860m.g Ciclev10002332m.g
Ciclev10019124m.g Ciclev10001412m.g Ciclev10015513m.g Ciclev10018217m.g Ciclev10031362m.g Ciclev10008171m.g Ciclev10030935m.g Ciclev10027238m.g Ciclev10031679m.g Ciclev10025957m.g Ciclev10010607m.g Ciclev10003677m.g Ciclev10020691m.g Ciclev10008432m.g Ciclev10028844m.g Ciclev10015896m.g Ciclev10028147m.g Ciclev10013630m.g Ciclev10007339m.g Ciclev10017188m.g

Regulon: Ciclev10003255m.g targets
